Organism: Mycolicibacterium arabiense. Proteins placed by automatic annotation (unreviewed entries).

Other members. Genes: aftA (MARA_44400, A0A7I7S247)

Pathway: cell wall polysaccharide biosynthesis (cell wall biogenesis) in Mycolicibacterium arabiense.
